Flp/Tad pili in Tunicatimonas pelagia NBRC 107804

Genome GCF_030506325.1 (Bacteroidota); 1 of 12 orthologous groups present.

- TadD, Flp/Tad pilus assembly pilotin TadD, contains TPR repeats (COG5010): P0M28_RS06810 (WP_302208935.1, 384 aa), P0M28_RS12890 (WP_302210320.1, 406 aa), P0M28_RS29110 (WP_302207026.1, 379 aa)
Not found in this genome: CpaA (COG4960), CpaB (COG3745), CpaC (COG4964), CpaE (COG4963), CpaF (COG4962), Flp (COG3847), RcpB (COG6008), TadB (COG4965), TadC (COG2064), TadE (COG4961), TadF (COG6007)
